# maker-scaffold07684-augustus-gene-0.15 targets (part 3 of 3)

Organism: Castanea mollissima
Source: PlantRegMap

Genes with the motif in their promoter, continued:
g49993, augustus_masked-scaffold03425-abinit-gene-0.4, g46175, maker-scaffold00249-augustus-gene-1.16, g58203, g43484, maker-scaffold00671-augustus-gene-0.32, augustus_masked-scaffold00101-abinit-gene-1.2, g35221, augustus_masked-scaffold00569-abinit-gene-0.3, g1174, maker-scaffold07598-snap-gene-0.10, g2817, augustus_masked-scaffold04862-abinit-gene-0.3, g19970, maker-scaffold01247-snap-gene-0.42, augustus_masked-scaffold00326-abinit-gene-0.10, g34874, g36826, g12223, augustus_masked-scaffold03608-abinit-gene-0.5, maker-scaffold38412-snap-gene-0.2, g23496, augustus_masked-scaffold13150-abinit-gene-0.1, maker-scaffold04508-augustus-gene-0.9,
maker-scaffold04115-augustus-gene-0.28, g23268, augustus_masked-scaffold14370-abinit-gene-0.0, g76135, maker-scaffold00331-snap-gene-0.25, g36488, g20689, g58469, g64180, maker-scaffold04143-snap-gene-0.23, g35950, g62952, g22404, maker-scaffold03073-snap-gene-0.22, g31378, maker-scaffold06591-snap-gene-0.12, maker-scaffold00086-snap-gene-1.59, g17029, augustus_masked-scaffold19228-abinit-gene-0.0, g26904, g55734, g53120, g13999, maker-scaffold20706-snap-gene-0.5, maker-scaffold07864-augustus-gene-0.21,
maker-scaffold00736-snap-gene-0.35, maker-scaffold01410-augustus-gene-0.39, snap_masked-scaffold00068-abinit-gene-1.14, maker-scaffold17765-snap-gene-0.8, g23725, g28127, snap_masked-scaffold04457-abinit-gene-0.10, augustus_masked-scaffold02529-abinit-gene-0.0, g62208, g24463, g50513, g16726, maker-scaffold20990-augustus-gene-0.3, g9385, maker-scaffold23564-snap-gene-0.7, g13268, g48465, g20065, g36029, maker-scaffold03816-snap-gene-0.31, g38065, g55130, g38820, g70474, maker-scaffold01302-snap-gene-0.37,
maker-scaffold00303-augustus-gene-0.45, maker-scaffold02718-augustus-gene-0.13, g55175, maker-scaffold03368-augustus-gene-0.16, g14172, maker-scaffold09606-snap-gene-0.16, maker-scaffold34123-snap-gene-0.3, g71162, augustus_masked-scaffold07743-abinit-gene-0.1, g28100, maker-scaffold21347-snap-gene-0.4, g42137, g43895, g79804, maker-scaffold01430-snap-gene-0.46, g34181, maker-scaffold30763-snap-gene-0.3, g41238, g55417, g44671, g22129, maker-scaffold11775-augustus-gene-0.2, augustus_masked-scaffold03122-abinit-gene-0.8, g55312, g48855,
g43289, g42639, g42980, g30272, g49542, g69155, maker-scaffold07463-augustus-gene-0.11, augustus_masked-scaffold15993-abinit-gene-0.0, maker-scaffold08276-augustus-gene-0.17, augustus_masked-scaffold03549-abinit-gene-0.1, maker-scaffold00500-augustus-gene-0.35, g12258, g17228, augustus_masked-scaffold01486-abinit-gene-0.6, g9117, maker-scaffold06356-snap-gene-0.18, maker-scaffold08194-snap-gene-0.16, maker-scaffold02248-snap-gene-0.39, maker-scaffold05409-snap-gene-0.16, g2894, g51800, snap_masked-scaffold06397-abinit-gene-0.4, g46601, g13661, g34224,
g6766, g14314, g7830, maker-scaffold01392-augustus-gene-0.25, g42219, g15976, g51071, augustus_masked-scaffold14621-abinit-gene-0.2, maker-scaffold00434-augustus-gene-0.27, g33592, augustus_masked-scaffold00081-abinit-gene-1.2, g36440, g35314, g8064, g14613, maker-scaffold17995-augustus-gene-0.0, maker-scaffold17489-snap-gene-0.9, augustus_masked-scaffold17179-abinit-gene-0.0, maker-scaffold04782-augustus-gene-0.17, maker-scaffold02418-snap-gene-0.25, maker-scaffold01734-snap-gene-0.30, maker-scaffold15956-augustus-gene-0.4, g176, g52838, g35904,
g60917, maker-scaffold11646-augustus-gene-0.5, g16777, g57143, g19667, maker-scaffold05041-snap-gene-0.17, g53690, g22586, g34457, augustus_masked-scaffold08671-abinit-gene-0.1, g68696, g53572, g52974, g12042, maker-scaffold01660-snap-gene-0.28, g57766, maker-scaffold09453-augustus-gene-0.7, g54198, g54400, augustus_masked-scaffold00311-abinit-gene-0.1, augustus_masked-scaffold10126-abinit-gene-0.0, maker-scaffold00469-snap-gene-0.38, g56541, snap_masked-scaffold08062-abinit-gene-0.4, g72446,
g17306, augustus_masked-scaffold01325-abinit-gene-0.1, maker-scaffold01425-snap-gene-0.54, g29389, g19848, g9447, g25650, g55078, g24398, maker-scaffold12591-augustus-gene-0.5, g21192, g43625, g27289, maker-scaffold03295-augustus-gene-0.23, g49771, g70647, snap_masked-scaffold10372-abinit-gene-0.6, g62172, snap_masked-scaffold03858-abinit-gene-0.8, maker-scaffold05464-augustus-gene-0.18, g33565, g8966, g29222, maker-scaffold09622-snap-gene-0.9, g38305,
g13876, g64592, g24556, g20558, g11207, g21465, g20014, g58436, augustus_masked-scaffold00377-abinit-gene-1.7, g10745, maker-scaffold00094-snap-gene-0.28, g36384, maker-scaffold20438-snap-gene-0.7, maker-scaffold03223-snap-gene-0.19, maker-scaffold01264-snap-gene-0.53, g12968, g13507, g30150, g17996, maker-scaffold00344-snap-gene-1.15, g18142, augustus_masked-scaffold37391-abinit-gene-0.0, g65387, maker-scaffold01862-augustus-gene-0.29, maker-scaffold03678-augustus-gene-0.15,
maker-scaffold01554-snap-gene-0.88, maker-scaffold03173-augustus-gene-0.17, g30149, augustus_masked-scaffold00805-abinit-gene-0.15, g70043, maker-scaffold06104-augustus-gene-0.15, augustus_masked-scaffold00637-abinit-gene-0.4, maker-scaffold01273-snap-gene-0.35, maker-scaffold05546-snap-gene-0.10, g22054, g28360, g23423, maker-scaffold02257-augustus-gene-0.35, g63075, g24525, snap_masked-scaffold35737-abinit-gene-0.1, g787, g78172, g29195, g15163, maker-scaffold00712-snap-gene-0.44, g27757, g12725, maker-scaffold08851-snap-gene-0.13, maker-scaffold00859-snap-gene-0.59,
maker-scaffold15871-snap-gene-0.8, g45148, g15919, maker-scaffold03876-augustus-gene-0.22, maker-scaffold12236-snap-gene-0.6, g16215, maker-scaffold21375-snap-gene-0.3, g9306, g29598, augustus_masked-scaffold11551-abinit-gene-0.4, g29701, maker-scaffold11743-augustus-gene-0.10, g4848, g10676, maker-scaffold05076-augustus-gene-0.11, augustus_masked-scaffold00032-abinit-gene-0.5, maker-scaffold04679-augustus-gene-0.18, snap_masked-scaffold10828-abinit-gene-0.7, g51284, g23001, g41978, g65070, augustus_masked-scaffold01478-abinit-gene-0.11, maker-scaffold10103-augustus-gene-0.9, g8389,
g45274, snap_masked-scaffold06797-abinit-gene-0.8, g70021, g24720, g76066, g2768, g39731, augustus_masked-scaffold17484-abinit-gene-0.0, g59682, maker-scaffold05359-augustus-gene-0.19, augustus_masked-scaffold00757-abinit-gene-0.20, g34197, g35757, maker-scaffold10979-augustus-gene-0.4, g41963, augustus_masked-scaffold11769-abinit-gene-0.0, g14140, g49376, g29980, g65035, g40796, g53414, maker-scaffold00431-snap-gene-0.27, g56896, maker-scaffold08465-snap-gene-0.8,
g70473, g17787, g17734, g47405, g906, augustus_masked-scaffold00375-abinit-gene-0.8, maker-scaffold01497-augustus-gene-0.32, maker-scaffold18220-snap-gene-0.0, g63328, g14090, g55848, g3576, g40070, g29033, g66169, augustus_masked-scaffold01785-abinit-gene-0.15, g22620, g17975, maker-scaffold07694-augustus-gene-0.14, maker-scaffold01059-augustus-gene-0.21, g3910, augustus_masked-scaffold03247-abinit-gene-0.6, g23211, augustus_masked-scaffold00562-abinit-gene-0.2, g42663,
augustus_masked-scaffold04568-abinit-gene-0.0, augustus_masked-scaffold00812-abinit-gene-0.1, augustus_masked-scaffold01050-abinit-gene-0.6, augustus_masked-scaffold19807-abinit-gene-0.1, g18055, maker-scaffold04425-snap-gene-0.19, augustus_masked-scaffold02253-abinit-gene-0.6, g73513, g9276, maker-scaffold00103-snap-gene-1.35, maker-scaffold04569-augustus-gene-0.23, g5759, snap_masked-scaffold01968-abinit-gene-0.10, maker-scaffold04729-snap-gene-0.15, g66190, g15658, g3889, snap_masked-scaffold01363-abinit-gene-0.18, g27220, g7324, g64065, g34298, g70357, augustus_masked-scaffold01931-abinit-gene-0.0, snap_masked-scaffold11416-abinit-gene-0.12,
maker-scaffold02603-augustus-gene-0.17, g8303, maker-scaffold02417-augustus-gene-0.19, augustus_masked-scaffold05766-abinit-gene-0.1, maker-scaffold02579-snap-gene-0.22, maker-scaffold00048-snap-gene-1.53, g43315, g21578, maker-scaffold02676-augustus-gene-0.33, g26529, g61586, augustus_masked-scaffold16907-abinit-gene-0.0, g60873, g13746, g16973, maker-scaffold00079-augustus-gene-1.39, augustus_masked-scaffold03396-abinit-gene-0.3, g43574, g60882, g37689, g10624, maker-scaffold00203-snap-gene-1.20, snap_masked-scaffold04842-abinit-gene-0.11, augustus_masked-scaffold00763-abinit-gene-0.13, g26853,
g25159, g16671, maker-scaffold09541-snap-gene-0.8, g37608, augustus_masked-scaffold01272-abinit-gene-0.3, g27594, augustus_masked-scaffold02675-abinit-gene-0.0, g12293, g40220, g45917, maker-scaffold02211-augustus-gene-0.31, g36891, maker-scaffold19950-snap-gene-0.4, g56607, maker-scaffold09786-augustus-gene-0.8, augustus_masked-scaffold00480-abinit-gene-0.5, augustus_masked-scaffold03198-abinit-gene-0.4, g52796, g9033, g36698, maker-scaffold01342-augustus-gene-0.30, maker-scaffold00456-augustus-gene-1.9, augustus_masked-scaffold08088-abinit-gene-0.0, g66787, g4011,
g35259, g23644, augustus_masked-scaffold07895-abinit-gene-0.0, g15402, g35558, g5189, g48529, maker-scaffold00706-snap-gene-0.39, g28564, maker-scaffold00917-augustus-gene-0.34, g40442, g7157, g11169, snap_masked-scaffold01457-abinit-gene-0.23, maker-scaffold04883-snap-gene-0.19, maker-scaffold05497-snap-gene-0.11, g18935, g41412, g64281, g3164, g1900, g49534, augustus_masked-scaffold25940-abinit-gene-0.1, g67949, maker-scaffold00115-snap-gene-0.54,
augustus_masked-scaffold23784-abinit-gene-0.0, g3235, g45443, g26290, g449, g37764, g61390, g43185, g74858, g57723, augustus_masked-scaffold07699-abinit-gene-0.3, maker-scaffold01596-snap-gene-0.42, g44318, maker-scaffold08731-augustus-gene-0.15, g29712, maker-scaffold00588-augustus-gene-0.46, g56799, g43221, g11819, g8254, maker-scaffold04597-augustus-gene-0.15, g10075, g52065, augustus_masked-scaffold20124-abinit-gene-0.2, maker-scaffold04837-snap-gene-0.24,
maker-scaffold14448-augustus-gene-0.10, g14807, g55953, g3022, g8978, maker-scaffold06555-snap-gene-0.13, g39122, g44475, augustus_masked-scaffold02452-abinit-gene-0.0, g29285, g16567, maker-scaffold04060-snap-gene-0.16, g38638, g29423, g28055, g11619, g52204, snap_masked-scaffold03686-abinit-gene-0.9, maker-scaffold06062-augustus-gene-0.7, maker-scaffold30656-augustus-gene-0.2, g66158, g44367, g7562, g17448, g17772,
augustus_masked-scaffold02592-abinit-gene-0.2, maker-scaffold07955-augustus-gene-0.13, maker-scaffold16572-snap-gene-0.7, g13424, augustus_masked-scaffold03931-abinit-gene-0.3, maker-scaffold00934-augustus-gene-0.32, augustus_masked-scaffold25566-abinit-gene-0.0, g16202, g52481, g66035, maker-scaffold06884-snap-gene-0.18, maker-scaffold04242-snap-gene-0.14, maker-scaffold03741-augustus-gene-0.11, g66582, g22240, g78780, maker-scaffold02258-augustus-gene-0.31, augustus_masked-scaffold24368-abinit-gene-0.0, g33503, g8294, augustus_masked-scaffold20700-abinit-gene-0.1, g47934, maker-scaffold04790-snap-gene-0.21, maker-scaffold03454-augustus-gene-0.21, g47383,
g40936, maker-scaffold04375-snap-gene-0.19, g28947, maker-scaffold22439-snap-gene-0.3, g67212, g16007, maker-scaffold03166-augustus-gene-0.10, g26524, g31930, augustus_masked-scaffold01291-abinit-gene-0.9, augustus_masked-scaffold05534-abinit-gene-0.4, maker-scaffold01317-snap-gene-0.34, g3014, g50641, g22914, g37169, g50950, g67530, g33979, g39828, maker-scaffold05657-snap-gene-0.13, maker-scaffold03316-snap-gene-0.21, maker-scaffold05268-snap-gene-0.8, g30021, g5820,
g7934, g77785, g16666, maker-scaffold00335-snap-gene-1.7, g65798, maker-scaffold14303-augustus-gene-0.0, g4081, g61061, augustus_masked-scaffold01144-abinit-gene-0.13, g54009, maker-scaffold06015-snap-gene-0.13, snap_masked-scaffold20888-abinit-gene-0.3, maker-scaffold00223-snap-gene-0.22, g18398, g67473, maker-scaffold13033-snap-gene-0.6, g60624, maker-scaffold02744-snap-gene-0.25, snap_masked-scaffold22727-abinit-gene-0.2, maker-scaffold01654-snap-gene-0.31, maker-scaffold04394-snap-gene-0.14, g28081, g15735, g40741, g68030,
maker-scaffold23268-snap-gene-0.6, g79691, maker-scaffold04306-augustus-gene-0.23, g53374, maker-scaffold02366-augustus-gene-0.19, maker-scaffold04342-augustus-gene-0.13, augustus_masked-scaffold02253-abinit-gene-0.3, maker-scaffold03393-augustus-gene-0.21, g61064, g34223, g7706, g55422, g58555, g23541, g71839, g21892, g25583, g28546, snap_masked-scaffold12685-abinit-gene-0.2, g54212, g46610, g45593, g3940, maker-scaffold05606-augustus-gene-0.21, maker-scaffold01099-augustus-gene-0.43,
maker-scaffold13633-augustus-gene-0.2, g69127, g43854, maker-scaffold06544-augustus-gene-0.15, g27026, g11662, g5750, g24025, g14176, g37304, g2820, augustus_masked-scaffold20119-abinit-gene-0.0, maker-scaffold02824-augustus-gene-0.23, g25194, maker-scaffold07015-snap-gene-0.14, maker-scaffold09423-augustus-gene-0.8, g48245, g73410, maker-scaffold32270-snap-gene-0.7, g34269, g66961, g40535, g75334, maker-scaffold03110-snap-gene-0.18, maker-scaffold01909-snap-gene-0.32,
maker-scaffold33738-snap-gene-0.3, g17986, snap_masked-scaffold06664-abinit-gene-0.5, maker-scaffold00452-snap-gene-0.36, maker-scaffold01451-snap-gene-0.30, maker-scaffold13720-snap-gene-0.3, augustus_masked-scaffold06027-abinit-gene-0.1, g5260, g68093, g35952, g78800, snap_masked-scaffold02434-abinit-gene-0.21, g11621, g6811, augustus_masked-scaffold06270-abinit-gene-0.3, g52270, maker-scaffold19729-snap-gene-0.3, g10212, maker-scaffold01900-snap-gene-0.43, snap_masked-scaffold00479-abinit-gene-1.6, maker-scaffold28652-snap-gene-0.3, g73669, maker-scaffold14319-augustus-gene-0.10, g59758, g28883,
augustus_masked-scaffold00570-abinit-gene-1.2, g34728, g19734, g14531, maker-scaffold01089-augustus-gene-0.36, g37873, g48897, maker-scaffold01276-snap-gene-0.37, augustus_masked-scaffold05434-abinit-gene-0.1, maker-scaffold00842-augustus-gene-0.24, maker-scaffold01664-snap-gene-0.35, g23571, g37428, g57793, g78505, g40507, g1186, g62814, g12073, g34312, g69577, g79925, g34898, g41438, maker-scaffold01251-augustus-gene-0.36,
g15598, g55931, g7345, g25813, snap_masked-scaffold08634-abinit-gene-0.5, augustus_masked-scaffold02068-abinit-gene-0.0, g14893, g49268, g16333, snap_masked-scaffold21223-abinit-gene-0.3, g70736, maker-scaffold01125-snap-gene-0.55, g16711, g18783, maker-scaffold01651-augustus-gene-0.35, maker-scaffold03048-augustus-gene-0.19, g42146, maker-scaffold06957-augustus-gene-0.11, augustus_masked-scaffold13590-abinit-gene-0.0, augustus_masked-scaffold02264-abinit-gene-0.7, augustus_masked-scaffold00028-abinit-gene-2.5, g43844, g16048, g48766, maker-scaffold11556-augustus-gene-0.6,
g50128, g46866, g26622, g34853, g37086, g40550, augustus_masked-scaffold00278-abinit-gene-0.10, g34032, g46677, g33019, g16607, g66116, g27971, g2826, g53603, g67879, g43951, maker-scaffold23947-snap-gene-0.3, snap_masked-scaffold04313-abinit-gene-0.11, g59965, g47605, g22265, g23263, augustus_masked-scaffold07719-abinit-gene-0.1, g2367,
g44621, augustus_masked-scaffold00229-abinit-gene-1.3, g39585, snap_masked-scaffold12397-abinit-gene-0.6, maker-scaffold03811-snap-gene-0.25, g54610, maker-scaffold14024-snap-gene-0.5, g34, g23367, g50115, g49461, g73339, g20325, maker-scaffold30788-snap-gene-0.2, g19747, g36663, maker-scaffold01056-augustus-gene-0.30, maker-scaffold16540-snap-gene-0.4, maker-scaffold06980-snap-gene-0.7, g72737, maker-scaffold00272-snap-gene-1.18, g17531, g44654, g59093, maker-scaffold09997-snap-gene-0.7,
g42566, g19705, maker-scaffold00004-augustus-gene-0.37, g63365, g373, g63020, g34889, augustus_masked-scaffold08110-abinit-gene-0.1, g57646, maker-scaffold07960-augustus-gene-0.16, g23595, augustus_masked-scaffold09062-abinit-gene-0.3, g27802, g61339, g26265, g61862, maker-scaffold08289-snap-gene-0.12, g13573, g44832, maker-scaffold00078-augustus-gene-1.46, snap_masked-scaffold04399-abinit-gene-0.8, g44237, g60275, maker-scaffold00166-augustus-gene-1.38, g62645,
snap_masked-scaffold10825-abinit-gene-0.3, maker-scaffold01489-snap-gene-0.29, g43900, g79737, g12602, g68113, g164, g412, g35053, g60005, snap_masked-scaffold00905-abinit-gene-0.24, g31080, snap_masked-scaffold01455-abinit-gene-0.30, maker-scaffold01014-augustus-gene-0.39, g6246, maker-scaffold00319-snap-gene-1.25, g24608, g5386, g50878, g69323, g69038, g37135, maker-scaffold10104-augustus-gene-0.8, g18801, maker-scaffold09344-snap-gene-0.8,
g56789, g14199, g26783, g69977, g18211, g55258, augustus_masked-scaffold01179-abinit-gene-0.4, g29794, maker-scaffold00479-augustus-gene-0.36, g34241, maker-scaffold00679-snap-gene-0.50, snap_masked-scaffold06139-abinit-gene-0.5, maker-scaffold04403-snap-gene-0.24, maker-scaffold04111-augustus-gene-0.15, g2640, maker-scaffold04043-snap-gene-0.13, maker-scaffold01295-augustus-gene-0.34, augustus_masked-scaffold03970-abinit-gene-0.10, augustus_masked-scaffold10090-abinit-gene-0.0, g23988, snap_masked-scaffold08621-abinit-gene-0.5, g7402, g44575, g12929, maker-scaffold07326-augustus-gene-0.11,
maker-scaffold04865-snap-gene-0.16, g3255, maker-scaffold02477-snap-gene-0.18, maker-scaffold02043-snap-gene-0.33, augustus_masked-scaffold07529-abinit-gene-0.0, maker-scaffold00247-augustus-gene-0.30, g6247, g41049, g20015, augustus_masked-scaffold05638-abinit-gene-0.1, g61165, maker-scaffold04577-snap-gene-0.13, maker-scaffold11820-augustus-gene-0.10, g16812, maker-scaffold04969-snap-gene-0.19, maker-scaffold01858-snap-gene-0.36, g24837, g10170, snap_masked-scaffold03259-abinit-gene-0.33, maker-scaffold02302-snap-gene-0.33, g58313, g45889, g18391, maker-scaffold01307-snap-gene-0.42, g47627,
g65218, g61014, maker-scaffold01185-snap-gene-0.40, augustus_masked-scaffold01933-abinit-gene-0.5, g67428, maker-scaffold01209-snap-gene-0.38, g58537, g75468, maker-scaffold01919-augustus-gene-0.20, g41578, snap_masked-scaffold13425-abinit-gene-0.2, g64688, g71501, g35578, maker-scaffold02010-augustus-gene-0.17, snap_masked-scaffold03811-abinit-gene-0.10, g27901, augustus_masked-scaffold06477-abinit-gene-0.5, g2522, g44039, g18923, g21917, augustus_masked-scaffold00195-abinit-gene-0.0, g43374, maker-scaffold00327-augustus-gene-0.38,
g55897, g63528, g59257, g16165, g35218, g30692, g69568, maker-scaffold07577-snap-gene-0.18, g39471, maker-scaffold05014-augustus-gene-0.15, maker-scaffold13547-snap-gene-0.10, g69961, g25079, g52269, g15488, maker-scaffold00699-snap-gene-0.63, augustus_masked-scaffold01113-abinit-gene-0.9, g39174, g25841, g6026, g69812, g40174, g47392, g1258, g69246,
maker-scaffold08460-augustus-gene-0.4, maker-scaffold02744-snap-gene-0.22, g25391, g7178, g59412, maker-scaffold00003-snap-gene-0.41, g1508, augustus_masked-scaffold18857-abinit-gene-0.1, g39465, g41120, g24829, augustus_masked-scaffold00431-abinit-gene-0.2, augustus_masked-scaffold14109-abinit-gene-0.0, g78584, snap_masked-scaffold01132-abinit-gene-0.18, g39020, augustus_masked-scaffold00884-abinit-gene-0.4, maker-scaffold03918-snap-gene-0.21, augustus_masked-scaffold00769-abinit-gene-0.8, g41002, g69868, g51410, g53071, snap_masked-scaffold07827-abinit-gene-0.10, g60618,
g12113, g1283, g48250, g15030, g31035, g28059, maker-scaffold07113-snap-gene-0.14, augustus_masked-scaffold02229-abinit-gene-0.0, g738, g52986, maker-scaffold04397-augustus-gene-0.20, g78486, g17667, g15583, g38095, g56175, maker-scaffold09377-snap-gene-0.9, maker-scaffold12993-snap-gene-0.9, maker-scaffold02089-snap-gene-0.45, maker-scaffold05613-snap-gene-0.8, maker-scaffold16534-snap-gene-0.4, maker-scaffold10690-augustus-gene-0.7, g54007, maker-scaffold05978-snap-gene-0.16, maker-scaffold26154-augustus-gene-0.0,
g12699, g65509, maker-scaffold01124-snap-gene-0.33, augustus_masked-scaffold01690-abinit-gene-0.0, augustus_masked-scaffold01872-abinit-gene-0.7, g22016, g61617, g2484, g27839, maker-scaffold01029-augustus-gene-0.34, g24516, g78755, g20796, g76930, augustus_masked-scaffold06217-abinit-gene-0.0, augustus_masked-scaffold08224-abinit-gene-0.2, augustus_masked-scaffold13487-abinit-gene-0.0, g37220, maker-scaffold19633-augustus-gene-0.4, g68804, g25776, g12264, g17762, augustus_masked-scaffold07538-abinit-gene-0.2, g53208,
maker-scaffold00369-augustus-gene-0.27, g32715, maker-scaffold12589-snap-gene-0.10, maker-scaffold05061-augustus-gene-0.13, augustus_masked-scaffold05003-abinit-gene-0.3, g17267, maker-scaffold02582-snap-gene-0.33, maker-scaffold01069-snap-gene-0.37, g44495, g21095, g34260, snap_masked-scaffold21339-abinit-gene-0.2, maker-scaffold01268-snap-gene-0.43, maker-scaffold00102-snap-gene-1.29, g6334, g3863, maker-scaffold03622-snap-gene-0.26, augustus_masked-scaffold13436-abinit-gene-0.0, g56698, g37591, g58710, g13499, maker-scaffold08961-snap-gene-0.10, g57699, maker-scaffold09196-snap-gene-0.6,
maker-scaffold02100-snap-gene-0.32, g39490, g5506, g20339, g46525, g62653, g65392, g27156, g27724, g64395, maker-scaffold11711-snap-gene-0.9, g15320, g58470, maker-scaffold16586-augustus-gene-0.5
